MapMan bin: Amino acid metabolism > amino acid racemization > PLP-dependent serine racemase
Species: Phyllostachys edulis
Database: MapMan bin assignment (PLAZA 5.0)
Identifier: 4.3.1
Parent bin: Amino acid metabolism > amino acid racemization

Genes assigned to this bin (1):
- PH02Gene27494
